Organism: Mediterraneibacter gnavus CC55_001C. Proteins placed by automatic annotation (unreviewed entries).

Member: cysteine desulfurase (EC 2.8.1.7). Genes: iscS (HMPREF1201_02563, A0A829NRT4)
  (sulfur carrier)-H + L-cysteine = (sulfur carrier)-SH + L-alanine [RHEA:43892]

Pathway: iron-sulfur cluster biosynthesis (cofactor biosynthesis) in Mediterraneibacter gnavus CC55_001C.
